Dimethylallyl diphosphate biosynthesis in Gordonia insulae

Class: Isoprenoid biosynthesis. Proteins placed by automatic annotation (unreviewed entries).

Sub-pathway: dimethylallyl diphosphate from (2E)-4-hydroxy-3-methylbutenyl diphosphate
Step 1 of 1: 4-hydroxy-3-methylbut-2-enyl diphosphate reductase (EC 1.17.7.4). Genes: ispH1 (D7316_01560, A0A3G8JJ56)
  isopentenyl diphosphate + 2 oxidized [2Fe-2S]-[ferredoxin] + H2O = (2E)-4-hydroxy-3-methylbut-2-enyl diphosphate + 2 reduced [2Fe-2S]-[ferredoxin] + 2 H(+) [RHEA:24488]
  dimethylallyl diphosphate + 2 oxidized [2Fe-2S]-[ferredoxin] + H2O = (2E)-4-hydroxy-3-methylbut-2-enyl diphosphate + 2 reduced [2Fe-2S]-[ferredoxin] + 2 H(+) [RHEA:24825]

Sub-pathway: dimethylallyl diphosphate from isopentenyl diphosphate
Step 1 of 1: isopentenyl-diphosphate Delta-isomerase (EC 5.3.3.2). Genes: idi (D7316_03185, A0A3G8JNC3)
  isopentenyl diphosphate = dimethylallyl diphosphate [RHEA:23284]
